Phosphonate and phosphinate metabolism - Pterocles gutturalis (yellow-throated sandgrouse)
KEGG pathway pguu00440
Organism: Pterocles gutturalis (yellow-throated sandgrouse) (Eukaryotes > Animals > Birds > other Neoaves)
The steps and any description are KEGG's general ones. This genome's genes are matched to them by orthology.
Class: Metabolism > Metabolism of other amino acids

Natural products containing carbon-phosphorous bonds, so-called C-P compounds, are derivatives of phosphonate and phosphinate with substitution of alkyl group for hydrogen of phosphorus-hydrogen bonds. C-P compounds have been found in many organisms, but only protists and bacteria, mostly Actinobacteria, have biosynthetic capacity. A common reaction in the biosynthetic pathway is C-P bond forming reaction from phosphoenolpyruvate (PEP) to phosphonopyruvate (PnPy) catalyzed by PEP phosphomutase. 2-Aminoethylphosphonate (AEP) is the most abundant C-P compound in the natural world. AEP derivatives include phosphonoprotein, phosphonoglycan, and phosphonolipid. Other known C-P compounds are bioactive substances used in medicine (antibiotics) and agriculture (herbicide) such as fosfomycin, FR-33289, rhizocticin, and bialaphos.

Reactions:
  2-Aminoethylphosphonate => CMP-2-aminoethylphosphonate. CTP + 2-Aminoethylphosphonate <=> Diphosphate + CMP-2-aminoethylphosphonate (R04247, EC 2.7.7.14). Catalysed by ethanolamine-phosphate cytidylyltransferase: PCYT2 (104468285).
  CMP-2-aminoethylphosphonate => Diacylglyceryl-2-aminoethylphosphonate. CMP-2-aminoethylphosphonate + 1,2-Diacyl-sn-glycerol <=> CMP + Diacylglyceryl-2-aminoethylphosphonate (R04920, EC 2.7.8.1). Catalysed by ethanolaminephosphotransferase: SELENOI (104470922); choline/ethanolamine phosphotransferase: CEPT1 (104470661).
  N-Trimethyl-2-aminoethylphosphonate => CMP-N-trimethyl-2-aminoethylphosphonate. CTP + N-Trimethyl-2-aminoethylphosphonate <=> Diphosphate + CMP-N-trimethyl-2-aminoethylphosphonate (R02590, EC 2.7.7.15). Catalysed by choline-phosphate cytidylyltransferase: PCYT1A (104459506), PCYT1B (104464936).
  CMP-N-trimethyl-2-aminoethylphosphonate => Diacylglyceryl-N-trimethyl-2-aminoethylphosphonate. CMP-N-trimethyl-2-aminoethylphosphonate + 1,2-Diacyl-sn-glycerol <=> CMP + Diacylglyceryl-N-trimethyl-2-aminoethylphosphonate (R04922, EC 2.7.8.2). Catalysed by diacylglycerol cholinephosphotransferase: CHPT1 (104462221); choline/ethanolamine phosphotransferase: CEPT1.
